MapMan bin: Vesicle trafficking > endocytic trafficking > Retromer-mediated protein recycling > Retromer complex > component VPS26
Species: Schrenkiella parvula
Database: MapMan bin assignment (PLAZA 5.0)
Identifier: 22.4.2.1.3
Parent bin: Vesicle trafficking > endocytic trafficking > Retromer-mediated protein recycling > Retromer complex

Genes assigned to this bin (2):
- Sp6g15670
- Sp7g25670
